Ubiquinone and other terpenoid-quinone biosynthesis - Bacillus thuringiensis serovar konkukian 97-27
KEGG pathway btk00130
Organism: Bacillus thuringiensis serovar konkukian 97-27 (Prokaryotes > Bacteria > Bacilli > Bacillus)
Genes are placed on KEGG's reference pathway by orthology. The organism may not use every step.
Class: Metabolism > Metabolism of cofactors and vitamins

Ubiquinone (UQ), also called coenzyme Q, and plastoquinone (PQ) are electron carriers in oxidative phosphorylation and photosynthesis, respectively. The quinoid nucleus of ubiquinone is derived from the shikimate pathway; 4-hydroxybenzoate is directly formed from chorismate in bacteria, while it can be formed from either chorismate or tyrosine in yeast. The following biosynthesis of terpenoid moiety involves reactions of prenylation, decarboxylation, and three hydroxylations alternating with three methylations. The order of these reactions are somewhat different between bacteria and yeast. Phylloquinone (vitamin K1), menaquinone (vitamin K2), and tocopherol (vitamin E) are fat-soluble vitamins. Phylloquinone is a compound present in all photosynthetic plants serving as a cofactor for photosystem I-mediated electron transport. Menaquinone is an obligatory component of the electron-transfer pathway in bacteria.

Menaquinone biosynthesis, chorismate (+ polyprenyl-PP) => menaquinol (module M00116, complete in this genome)
Step 1: Chorismate <=> Isochorismate (R01717, EC 5.4.4.2). Catalysed by isochorismate synthase: entC (BT9727_2144); menaquinone-specific isochorismate synthase: menF (BT9727_4589).
Step 2: Isochorismate => 2-Succinyl-5-enolpyruvyl-6-hydroxy-3-cyclohexene-1-carboxylate. Isochorismate + 2-Oxoglutarate <=> 2-Succinyl-5-enolpyruvyl-6-hydroxy-3-cyclohexene-1-carboxylate + CO2 (R08165, EC 2.2.1.9). Catalysed by 2-succinyl-5-enolpyruvyl-6-hydroxy-3-cyclohexene-1-carboxylate synthase: menD (BT9727_4588).
Step 3: 2-Succinyl-5-enolpyruvyl-6-hydroxy-3-cyclohexene-1-carboxylate => (1R,6R)-6-Hydroxy-2-succinylcyclohexa-2,4-diene-1-carboxylate. 2-Succinyl-5-enolpyruvyl-6-hydroxy-3-cyclohexene-1-carboxylate <=> (1R,6R)-6-Hydroxy-2-succinylcyclohexa-2,4-diene-1-carboxylate + Pyruvate (R08166, EC 4.2.99.20). Catalysed by 2-succinyl-6-hydroxy-2,4-cyclohexadiene-1-carboxylate synthase: hydrolase (BT9727_4587).
Step 4: (1R,6R)-6-Hydroxy-2-succinylcyclohexa-2,4-diene-1-carboxylate => 2-Succinylbenzoate. 2-Succinylbenzoate + H2O <=> (1R,6R)-6-Hydroxy-2-succinylcyclohexa-2,4-diene-1-carboxylate (R04031, EC 4.2.1.113). Catalysed by o-succinylbenzoate synthase: enolase superfamily protein (BT9727_4584).
Step 5: 2-Succinylbenzoate => 2-Succinylbenzoyl-CoA. ATP + 2-Succinylbenzoate + CoA <=> AMP + Diphosphate + 2-Succinylbenzoyl-CoA (R04030, EC 6.2.1.26). Catalysed by o-succinylbenzoate---CoA ligase: menE (BT9727_4585).
Step 6: 2-Succinylbenzoyl-CoA <=> 1,4-Dihydroxy-2-naphthoyl-CoA. 2-Succinylbenzoyl-CoA <=> 1,4-Dihydroxy-2-naphthoyl-CoA + H2O (R07263, EC 4.1.3.36). Catalysed by naphthoate synthase: menB (BT9727_4586).
Step 7: 1,4-Dihydroxy-2-naphthoyl-CoA => 1,4-Dihydroxy-2-naphthoate. 1,4-Dihydroxy-2-naphthoyl-CoA + H2O <=> 1,4-Dihydroxy-2-naphthoate + CoA (R07262, EC 3.1.2.28). Catalysed by 1,4-dihydroxy-2-naphthoyl-CoA hydrolase: comA (BT9727_4625).
Step 8: 1,4-Dihydroxy-2-naphthoate + all-trans-Polyprenyl diphosphate => Demethylmenaquinol. all-trans-Polyprenyl diphosphate + 1,4-Dihydroxy-2-naphthoate <=> Demethylmenaquinol + Diphosphate + CO2 (R10757, EC 2.5.1.74). Catalysed by 1,4-dihydroxy-2-naphthoate polyprenyltransferase: menA (BT9727_2949), menA (BT9727_4590).
Step 9: Demethylmenaquinol => Menaquinol. Demethylmenaquinol + S-Adenosyl-L-methionine <=> Menaquinol + S-Adenosyl-L-homocysteine (R09736, EC 2.1.1.163). Catalysed by demethylmenaquinone methyltransferase / 2-methoxy-6-polyprenyl-1,4-benzoquinol methylase: menG (BT9727_1395).

Further reactions
* 2-Methoxy-6-all-trans-polyprenyl-1,4-benzoquinol => 5-Methoxy-2-methyl-3-(all-trans-polyprenyl)benzene-1,4-diol. S-Adenosyl-L-methionine + 2-Methoxy-6-all-trans-polyprenyl-1,4-benzoquinol <=> S-Adenosyl-L-homocysteine + 5-Methoxy-2-methyl-3-(all-trans-polyprenyl)benzene-1,4-diol (R09737, EC 2.1.1.201). Catalysed by demethylmenaquinone methyltransferase / 2-methoxy-6-polyprenyl-1,4-benzoquinol methylase: menG.
* Phylloquinone => Phylloquinol. Phylloquinone + NADH + H+ <=> Phylloquinol + NAD+ (R03816, EC 1.6.5.2). Catalysed by NAD(P)H dehydrogenase (quinone): BT9727_3099, BT9727_4666.
* Menaquinone => Menaquinol. Menaquinone + H+ + NADH <=> Menaquinol + NAD+ (R02964, EC 1.6.5.2). Catalysed by NAD(P)H dehydrogenase (quinone): BT9727_3099, BT9727_4666.
* 3-(4-Hydroxyphenyl)pyruvate => Homogentisate. 3-(4-Hydroxyphenyl)pyruvate + Oxygen <=> Homogentisate + CO2 (R02521, EC 1.13.11.27). Catalysed by 4-hydroxyphenylpyruvate dioxygenase: hppD (BT9727_0213).
* 2-Polyprenyl-6-methoxy-1,4-benzoquinone + S-Adenosyl-L-methionine <=> 2-Polyprenyl-3-methyl-6-methoxy-1,4-benzoquinone + S-Adenosyl-L-homocysteine (R08774). Catalysed by demethylmenaquinone methyltransferase / 2-methoxy-6-polyprenyl-1,4-benzoquinol methylase: menG.

Compounds on the reference map, across all species
L-Tyrosine; 4-Hydroxybenzoate; p-Coumaroyl-CoA; Chorismate; Geranyl diphosphate; Geranylgeranyl diphosphate; Ubiquinol; trans-Cinnamate; Homogentisate; 4-Coumarate; Menaquinone; Isochorismate; 3-(4-Hydroxyphenyl)pyruvate; Phylloquinone; alpha-Tocopherol; gamma-Tocopherol; 2-Succinylbenzoate; 4-Hydroxybenzoyl-CoA; 2-Succinylbenzoyl-CoA; Phylloquinol; 1,4-Dihydroxy-2-naphthoate; (R)-3-(4-Hydroxyphenyl)lactate; 4-(beta-D-Glucosyloxy)benzoate; all-trans-Nonaprenyl diphosphate; Phytyl diphosphate; 2-Polyprenylphenol; (1R,6R)-6-Hydroxy-2-succinylcyclohexa-2,4-diene-1-carboxylate; Menaquinol; all-trans-Polyprenyl diphosphate; 4-Hydroxy-3-polyprenylbenzoate; Vitamin K1 epoxide; Spirodilactone; Geranylhydroquinone; 2-Phytyl-1,4-naphthoquinone; delta-Tocopherol; beta-Tocopherol; alpha-Tocotrienol; beta-Tocotrienol; gamma-Tocotrienol; delta-Tocotrienol; 1,4-Dihydroxy-2-naphthoyl-CoA; 2-Methyl-6-phytylquinol; 2,3-Dimethyl-5-phytylquinol; 2-Succinyl-5-enolpyruvyl-6-hydroxy-3-cyclohexene-1-carboxylate; Plastoquinol-9; Futalosine; Dehypoxanthine futalosine; Cyclic dehypoxanthine futalosine; 1,4-Dihydroxy-6-naphthoate; Shikonin; 2-Polyprenyl-6-hydroxyphenol; 2-Polyprenyl-6-methoxyphenol; 3,4-Dihydroxy-5-polyprenylbenzoate; 3-Methoxy-4-hydroxy-5-polyprenylbenzoate; 2-Methyl-6-solanyl-1,4-benzoquinol; Geranyl-hydroxybenzoate; 3''-Hydroxy-geranylhydroquinone; Deoxyshikonin; Dihydroechinofuran; Dihydroshikonofuran; Demethylmenaquinol; 2-Methoxy-6-all-trans-polyprenyl-1,4-benzoquinol; 5-Methoxy-2-methyl-3-(all-trans-polyprenyl)benzene-1,4-diol; 2,3-Epoxymenaquinone; 6-Geranylgeranyl-2-methylbenzene-1,4-diol; 6-Geranylgeranyl-2,3-dimethylbenzene-1,4-diol; 3-[(1-Carboxyvinyl)oxy]benzoate; 6-Amino-6-deoxyfutalosine; Demethylphylloquinol; 3-Demethylubiquinol; 2-Carboxy-1,4-naphthoquinone

Modules complete in this genome
* Menaquinone biosynthesis, chorismate (+ polyprenyl-PP) => menaquinol (M00116)

Related pathways
* Oxidative phosphorylation; Phenylalanine, tyrosine and tryptophan biosynthesis; Terpenoid backbone biosynthesis
